AGORA2 Anaerostipes hadrus ERR1022473: Tryptophan metabolism
Organism: Anaerostipes hadrus ERR1022473
10 reactions and 9 genes.

- 2 Acetyl-CoA ⇌ Acetoacetyl-CoA + CoA in the cytosol. Acetyl Coenzyme A C-Acetyltransferase (EC 2.3.1.9), encoded by ERR1022473.contigs.RAST.CDS.3019 or ERR1022473.contigs.RAST.CDS.3019.
- chorismate + L-glutamine → anthranilate + L-glutamate + H+ + Pyruvate in the cytosol. anthranilate synthase (EC 4.1.3.27), encoded by ERR1022473.contigs.RAST.CDS.171 and ERR1022473.contigs.RAST.CDS.2960.
- anthranilate + 5-Phospho-alpha-D-ribose 1-diphosphate → Diphosphate + N-(5-Phospho-D-ribosyl)anthranilate in the cytosol. anthranilate phosphoribosyltransferase (EC 2.4.2.18), encoded by ERR1022473.contigs.RAST.CDS.172.
- N-(5-Phospho-D-ribosyl)anthranilate ⇌ 1-(2-Carboxyphenylamino)-1-deoxy-D-ribulose 5-phosphate in the cytosol. phosphoribosylanthranilate isomerase (EC 5.3.1.24), encoded by ERR1022473.contigs.RAST.CDS.174.
- 1-(2-Carboxyphenylamino)-1-deoxy-D-ribulose 5-phosphate + H+ → C-(3-Indolyl)-glycerol 3-phosphate + CO2 + H2O in the cytosol. indole-3-glycerol-phosphate synthase (EC 4.1.1.48), encoded by ERR1022473.contigs.RAST.CDS.173.
- C-(3-Indolyl)-glycerol 3-phosphate + L-serine → Glyceraldehyde 3-phosphate + H2O + L-tryptophan in the cytosol. tryptophan synthase (indoleglycerol phosphate) (EC 4.2.1.20), encoded by ERR1022473.contigs.RAST.CDS.176 and (ERR1022473.contigs.RAST.CDS.2293 or ERR1022473.contigs.RAST.CDS.175).
- C-(3-Indolyl)-glycerol 3-phosphate ⇌ Glyceraldehyde 3-phosphate + Indole in the cytosol. (1S,2R)-1-C-(indol-3-yl)glycerol 3-phosphate (EC 4.2.1.20), encoded by ERR1022473.contigs.RAST.CDS.176 and (ERR1022473.contigs.RAST.CDS.175 or ERR1022473.contigs.RAST.CDS.2293).
- H2O + L-tryptophan ⇌ Indole + Ammonium + Pyruvate in the cytosol. Tryptophanase (L-tryptophan) (EC 4.1.99.1), no gene assigned.
- Indole + L-serine → H2O + L-tryptophan in the cytosol. tryptophan synthase (indole) (EC 4.2.1.122, 4.2.1.20), encoded by ERR1022473.contigs.RAST.CDS.176 and (ERR1022473.contigs.RAST.CDS.175 or ERR1022473.contigs.RAST.CDS.2293).
- chorismate + Ammonium → anthranilate + H2O + H+ + Pyruvate in the cytosol. anthranilate synthase 2 (EC 4.1.3.27), encoded by ERR1022473.contigs.RAST.CDS.2960 and ERR1022473.contigs.RAST.CDS.171.